A KEGG organism pathway
Organism: Alkalicoccus halolimnae (Prokaryotes > Bacteria > Bacilli > Alkalicoccus)
Derived from the reference map by orthology, which does not show that the pathway is active here.

Reaction sequence 1
Step 1: D-Galactose <=> alpha-D-Galactose (R10619, EC 5.1.3.3). Catalysed by aldose 1-epimerase: FTX54_006115.
Step 2: alpha-D-Galactose => alpha-D-Galactose 1-phosphate. ATP + alpha-D-Galactose <=> ADP + alpha-D-Galactose 1-phosphate (R01092, EC 2.7.1.6). Catalysed by galactokinase: FTX54_003595.
Step 3: alpha-D-Galactose 1-phosphate + UDP-glucose <=> UDP-alpha-D-galactose + D-Glucose 1-phosphate. UDP-glucose + alpha-D-Galactose 1-phosphate <=> D-Glucose 1-phosphate + UDP-alpha-D-galactose (R00955, EC 2.7.7.12). Catalysed by UDPglucose--hexose-1-phosphate uridylyltransferase: galT (FTX54_003605).
Step 4: UDP-alpha-D-galactose <=> UDP-glucose. UDP-glucose <=> UDP-alpha-D-galactose (R00291, EC 5.1.3.2). Catalysed by UDP-glucose 4-epimerase: galE (FTX54_003600), FTX54_014755.

Further reactions
D-Tagatose 6-phosphate <=> D-Tagatose 1,6-bisphosphate. D-Tagatose 6-phosphate + ATP <=> D-Tagatose 1,6-bisphosphate + ADP (R03236, EC 2.7.1.11). Catalysed by 6-phosphofructokinase 1: pfkA (FTX54_008420), pfkA (FTX54_012775).
D-Tagatose 6-phosphate <=> D-Tagatose 1,6-bisphosphate. CTP + D-Tagatose 6-phosphate <=> CDP + D-Tagatose 1,6-bisphosphate (R03237, EC 2.7.1.11). Catalysed by 6-phosphofructokinase 1: pfkA.
D-Tagatose 6-phosphate <=> D-Tagatose 1,6-bisphosphate. UTP + D-Tagatose 6-phosphate <=> UDP + D-Tagatose 1,6-bisphosphate (R03238, EC 2.7.1.11). Catalysed by 6-phosphofructokinase 1: pfkA.
D-Tagatose 6-phosphate <=> D-Tagatose 1,6-bisphosphate. ITP + D-Tagatose 6-phosphate <=> IDP + D-Tagatose 1,6-bisphosphate (R03239, EC 2.7.1.11). Catalysed by 6-phosphofructokinase 1: pfkA.
D-Galactose <=> D-Tagatose (R13545, EC 5.3.1.4). Catalysed by L-arabinose isomerase: araA (FTX54_005765).
alpha-D-Glucose <=> alpha-D-Glucose 6-phosphate. ATP + alpha-D-Glucose <=> ADP + alpha-D-Glucose 6-phosphate (R01786, EC 2.7.1.2). Catalysed by glucokinase: FTX54_007260, FTX54_014445.
Galactan => D-Galactose. Galactan + H2O <=> D-Galactose + Galactan (R01105, EC 3.2.1.23). Catalysed by beta-galactosidase: FTX54_014320.
alpha-D-Galactosyl-(1->3)-1D-myo-inositol <=> D-Galactose + myo-Inositol. alpha-D-Galactosyl-(1->3)-1D-myo-inositol + H2O <=> myo-Inositol + D-Galactose (R01194, EC 3.2.1.22). Catalysed by alpha-galactosidase: FTX54_001570; alpha-galactosidase: FTX54_001545.
Raffinose => Sucrose. Raffinose + H2O <=> D-Galactose + Sucrose (R01103, EC 3.2.1.22). Catalysed by alpha-galactosidase: FTX54_001570; alpha-galactosidase: FTX54_001545.
Sucrose => D-Glucose + D-Fructose. Sucrose + H2O <=> D-Fructose + D-Glucose (R00801, EC 3.2.1.20, 3.2.1.26). Catalysed by alpha-glucosidase: FTX54_000900, FTX54_005225, FTX54_015025; beta-fructofuranosidase: FTX54_015920.
Raffinose => Melibiose. Raffinose + H2O <=> Melibiose + D-Fructose (R02410, EC 3.2.1.26). Catalysed by beta-fructofuranosidase: FTX54_015920.
Melibiose => D-Galactose + D-Glucose. Melibiose + H2O <=> D-Galactose + D-Glucose (R01101, EC 3.2.1.22). Catalysed by alpha-galactosidase: FTX54_001570; alpha-galactosidase: FTX54_001545.
Stachyose => D-Galactose + Raffinose. Stachyose + H2O <=> Raffinose + D-Galactose (R03634, EC 3.2.1.22). Catalysed by alpha-galactosidase: FTX54_001570; alpha-galactosidase: FTX54_001545.
Stachyose => D-Gal alpha 1->6D-Gal alpha 1->6D-Glucose. Stachyose + H2O <=> D-Gal alpha 1->6D-Gal alpha 1->6D-Glucose + D-Fructose (R03635, EC 3.2.1.26). Catalysed by beta-fructofuranosidase: FTX54_015920.
D-Gal alpha 1->6D-Gal alpha 1->6D-Glucose => Melibiose + D-Galactose. D-Gal alpha 1->6D-Gal alpha 1->6D-Glucose + H2O <=> D-Galactose + Melibiose (R05549, EC 3.2.1.22). Catalysed by alpha-galactosidase: FTX54_001570; alpha-galactosidase: FTX54_001545.
D-Glucose 1-phosphate <=> UDP-glucose. UTP + D-Glucose 1-phosphate <=> Diphosphate + UDP-glucose (R00289, EC 2.7.7.9). Catalysed by UTP--glucose-1-phosphate uridylyltransferase: galU (FTX54_014855).
D-Glucose 1-phosphate <=> alpha-D-Glucose 6-phosphate (R00959, EC 5.4.2.2). Catalysed by phosphoglucomutase: FTX54_006140.
3-beta-D-Galactosyl-sn-glycerol <=> Glycerol + D-Galactose. 3-beta-D-Galactosyl-sn-glycerol + H2O <=> D-Galactose + Glycerol (R01104, EC 3.2.1.22). Catalysed by alpha-galactosidase: FTX54_001570; alpha-galactosidase: FTX54_001545.
Epimelibiose <=> D-Mannose + D-Galactose. Epimelibiose + H2O <=> D-Mannose + D-Galactose (R01329, EC 3.2.1.22). Catalysed by alpha-galactosidase: FTX54_001570; alpha-galactosidase: FTX54_001545.
Melibiitol <=> D-Sorbitol + D-Galactose. Melibiitol + H2O <=> D-Sorbitol + D-Galactose (R02926, EC 3.2.1.22). Catalysed by alpha-galactosidase: FTX54_001570; alpha-galactosidase: FTX54_001545.

Name of this pathway: Galactose metabolism - Alkalicoccus halolimnae
KEGG pathway ahal00052
Class: Metabolism > Carbohydrate metabolism

Modules complete in this genome
Galactose degradation, Leloir pathway, galactose => alpha-D-glucose-1P (M00632)
UDP-Gal biosynthesis, Gal => UDP-Gal (M00554)
